Sucrose metabolism in Leuconostoc mesenteroides subsp. mesenteroides ATCC 8293

Class: Glycan biosynthesis. Proteins placed by automatic annotation (unreviewed entries).

Other members. Genes: LEUM_0289 (Q03ZF6)
